One subsystem of Path2Models BMID000000141930, a genome-scale metabolic model of Pyrenophora teres f. teres (strain 0-1): 3 reactions and 3 genes.
The model assigns no subsystems; reactions are grouped by the KEGG pathway of their KEGG reaction, so a group may be only a fragment of its pathway. Arrows are two-way because the pipeline did not curate directions.

- 3-methyl-2-oxobutanoate + L-glutamate <-> L-valine zwitterion + 2-oxoglutarate in the intracellular. L-Valine:2-oxoglutarate aminotransferase (EC 2.6.1.42, 2.6.1.6), encoded by PTT_09354 or PTT_11141 or PTT_19628.
- 2-oxoglutarate + L-isoleucine zwitterion <-> (S)-3-methyl-2-oxovalerate + L-glutamate in the intracellular. L-Isoleucine:2-oxoglutarate aminotransferase (EC 2.6.1.42, 2.6.1.67), encoded by PTT_09354 or PTT_11141 or PTT_19628.
- 4-methyl-2-oxopentanoate + L-glutamate <-> L-leucine zwitterion + 2-oxoglutarate in the intracellular. L-Leucine:2-oxoglutarate aminotransferase (EC 2.6.1.42, 2.6.1.6, 2.6.1.67), encoded by PTT_09354 or PTT_11141 or PTT_19628.

Genes: PTT_09354, PTT_11141, PTT_19628

Subsystem: Glucosinolate biosynthesis